# Benzoate degradation - Pontivivens nitratireducens
KEGG pathway mon00362
Organism: Pontivivens nitratireducens (Prokaryotes > Bacteria > Alphaproteobacteria > Pontivivens)
Genes are placed on KEGG's reference pathway by orthology. The organism may not use every step.
Class: Metabolism > Xenobiotics biodegradation and metabolism

[Benzoate degradation, cyclohexanecarboxylic acid =>pimeloyl-CoA (module M00540, partly present)]
1) Cyclohexane-1-carboxylate => Cyclohexane-1-carbonyl-CoA. Cyclohexane-1-carboxylate + CoA + ATP <=> Cyclohexane-1-carbonyl-CoA + AMP + Diphosphate (R05620, EC 6.2.1.-). Catalysed by cyclohexanecarboxylate-CoA ligase: G8E03_12895.
2) Cyclohexane-1-carbonyl-CoA => Cyclohex-1-ene-1-carbonyl-CoA. Cyclohexane-1-carbonyl-CoA + Acceptor <=> Cyclohex-1-ene-1-carbonyl-CoA + Reduced acceptor (R05619, EC 1.3.-.-). Catalysed by cyclohexanecarboxyl-CoA dehydrogenase: G8E03_02385.
3) Cyclohex-1-ene-1-carbonyl-CoA => 2-Hydroxycyclohexane-1-carbonyl-CoA. Reaction R05600. No gene is listed for this step.
4) 2-Hydroxycyclohexane-1-carbonyl-CoA => 2-Oxocyclohexane-1-carbonyl-CoA. 2-Hydroxycyclohexane-1-carbonyl-CoA + NAD+ <=> 2-Oxocyclohexane-1-carbonyl-CoA + NADH + H+ (R05582, EC 1.1.1.-). Catalysed by 2-hydroxycyclohexanecarboxyl-CoA dehydrogenase: G8E03_02355.
5) 2-Oxocyclohexane-1-carbonyl-CoA => Pimeloyl-CoA. Reaction R05592. No gene is listed for this step.

[Further reactions]
- 2-Oxo-2,3-dihydrofuran-5-acetate => 3-Oxoadipate. 2-Oxo-2,3-dihydrofuran-5-acetate + H2O <=> 3-Oxoadipate (R02991, EC 3.1.1.24). Catalysed by 3-oxoadipate enol-lactonase: G8E03_12950.
- Cyclohexane-1-carboxylate => trans-4-Hydroxycyclohexanecarboxylate. Cyclohexane-1-carboxylate + 2 Reduced ferredoxin + Oxygen + 2 H+ <=> trans-4-Hydroxycyclohexanecarboxylate + 2 Oxidized ferredoxin + H2O (R13327, EC 1.14.15.40). Catalysed by 3-phenylpropionate/trans-cinnamate dioxygenase ferredoxin reductase component: G8E03_00420; ferredoxin, 2Fe-2S: G8E03_13100.
- Catechol => 2-Hydroxymuconate semialdehyde. Catechol + Oxygen <=> 2-Hydroxymuconate semialdehyde (R00816, EC 1.13.11.2). Catalysed by catechol 2,3-dioxygenase: G8E03_16170.
- 2-Hydroxymuconate semialdehyde => 2-Hydroxy-2,4-pentadienoate. 2-Hydroxy-2,4-pentadienoate + Formate <=> 2-Hydroxymuconate semialdehyde + H2O (R02604, EC 3.7.1.9). Catalysed by 2-hydroxymuconate-semialdehyde hydrolase: G8E03_15160.
- 2-Hydroxy-2,4-pentadienoate => 4-Hydroxy-2-oxopentanoate. 2-Hydroxy-2,4-pentadienoate + H2O <=> 4-Hydroxy-2-oxopentanoate (R02601, EC 4.2.1.80). Catalysed by 2-keto-4-pentenoate hydratase: G8E03_09670, G8E03_15175.
- 4-Hydroxy-2-oxopentanoate => Acetaldehyde + Pyruvate. Acetaldehyde + Pyruvate <=> 4-Hydroxy-2-oxopentanoate (R00750, EC 4.1.3.39). Catalysed by 4-hydroxy 2-oxovalerate aldolase: dmpG (G8E03_15165).
- Acetaldehyde <=> Acetyl-CoA. Acetaldehyde + CoA + NAD+ <=> Acetyl-CoA + NADH + H+ (R00228, EC 1.2.1.10). Catalysed by acetaldehyde dehydrogenase: G8E03_15170.
- 3-Oxoadipate => 3-Oxoadipyl-CoA. Succinyl-CoA + 3-Oxoadipate <=> Succinate + 3-Oxoadipyl-CoA (R02990, EC 2.8.3.6). Catalysed by 3-oxoadipate CoA-transferase, alpha subunit: G8E03_07220; 3-oxoadipate CoA-transferase, beta subunit: G8E03_07225.
- 3-Oxoadipyl-CoA => Succinyl-CoA + Acetyl-CoA. Succinyl-CoA + Acetyl-CoA <=> CoA + 3-Oxoadipyl-CoA (R00829, EC 2.3.1.16, 2.3.1.174). Catalysed by acetyl-CoA acyltransferase: G8E03_05540, G8E03_12920; 3-oxoadipyl-CoA thiolase: pcaF (G8E03_17220).
- 3-Carboxy-cis,cis-muconate => 2-Carboxy-2,5-dihydro-5-oxofuran-2-acetate. 2-Carboxy-2,5-dihydro-5-oxofuran-2-acetate <=> 3-Carboxy-cis,cis-muconate (R03307, EC 5.5.1.2). Catalysed by 3-carboxy-cis,cis-muconate cycloisomerase: G8E03_12955.
- Parapyruvate => Pyruvate. Parapyruvate <=> 2 Pyruvate (R00008, EC 4.1.3.17). Catalysed by 4-hydroxy-4-methyl-2-oxoglutarate aldolase: G8E03_02755.
- 4-Hydroxybenzoyl-CoA => 4-Hydroxybenzoate. 4-Hydroxybenzoyl-CoA + H2O <=> 4-Hydroxybenzoate + CoA (R01301, EC 3.1.2.23). Catalysed by 4-hydroxybenzoyl-CoA thioesterase: G8E03_06685.
- Pimeloyl-CoA => 6-Carboxyhex-2-enoyl-CoA. Pimeloyl-CoA + NAD+ <=> 6-Carboxyhex-2-enoyl-CoA + NADH + H+ (R05311, EC 1.3.1.62). Catalysed by pimeloyl-CoA dehydrogenase large subunit: G8E03_05535.
- 3-Hydroxypimeloyl-CoA => 3-Oxopimeloyl-CoA. 3-Hydroxypimeloyl-CoA + NAD+ <=> 3-Oxopimeloyl-CoA + NADH + H+ (R05305, EC 1.1.1.35). Catalysed by 3-hydroxyacyl-CoA dehydrogenase / enoyl-CoA hydratase / 3-hydroxybutyryl-CoA epimerase: G8E03_09290; 3-hydroxyacyl-CoA dehydrogenase: G8E03_00020.
- 3-Oxopimeloyl-CoA => Glutaryl-CoA. 3-Oxopimeloyl-CoA + CoA <=> Glutaryl-CoA + Acetyl-CoA (R05586, EC 2.3.1.16). Catalysed by acetyl-CoA acyltransferase: G8E03_05540, G8E03_12920.
- Glutaryl-CoA => Crotonoyl-CoA. Glutaryl-CoA + Electron-transferring flavoprotein <=> Crotonoyl-CoA + Reduced electron-transferring flavoprotein + CO2 (R02488, EC 1.3.8.6). Catalysed by glutaryl-CoA dehydrogenase: G8E03_01725.
- Crotonoyl-CoA => (S)-3-Hydroxybutanoyl-CoA. (S)-3-Hydroxybutanoyl-CoA <=> Crotonoyl-CoA + H2O (R03026, EC 4.2.1.17). Catalysed by 3-hydroxyacyl-CoA dehydrogenase / enoyl-CoA hydratase / 3-hydroxybutyryl-CoA epimerase: G8E03_09290.
- (S)-3-Hydroxybutanoyl-CoA => Acetoacetyl-CoA. (S)-3-Hydroxybutanoyl-CoA + NADP+ <=> Acetoacetyl-CoA + NADPH + H+ (R01976, EC 1.1.1.157). Catalysed by 3-hydroxybutyryl-CoA dehydrogenase: G8E03_13595.
- Acetoacetyl-CoA => Acetyl-CoA. 2 Acetyl-CoA <=> CoA + Acetoacetyl-CoA (R00238, EC 2.3.1.16, 2.3.1.9). Catalysed by acetyl-CoA C-acetyltransferase: G8E03_03490, G8E03_06145, G8E03_06295, G8E03_09300; acetyl-CoA acyltransferase: G8E03_05540, G8E03_12920.
- 2,3-Dihydroxybenzoate => 3-Carboxy-2-hydroxymuconate semialdehyde. 2,3-Dihydroxybenzoate + Oxygen <=> 3-Carboxy-2-hydroxymuconate semialdehyde (R01507, EC 1.13.11.14). Catalysed by 2,3-dihydroxy-p-cumate/2,3-dihydroxybenzoate 3,4-dioxygenase: G8E03_15200.
- 4-Carboxy-4-hydroxy-2-oxoadipate <=> Oxaloacetate + Pyruvate (R00350, EC 4.1.3.17). Catalysed by 4-hydroxy-4-methyl-2-oxoglutarate aldolase: G8E03_02755.
- 3-Sulfocatechol => 2-Hydroxymuconate. 3-Sulfocatechol + Oxygen + H2O <=> 2-Hydroxymuconate + Sulfite (R07795, EC 1.13.11.2). Catalysed by catechol 2,3-dioxygenase: G8E03_16170.

[Modules complete in this genome]
- Catechol meta-cleavage, catechol => acetyl-CoA / 4-methylcatechol => propanoyl-CoA (M00569)
